A KEGG organism pathway
Organism: Penicillium oxalicum (Eukaryotes > Fungi > Ascomycetes > Eurotiomycetes)
Genes are placed on KEGG's reference pathway by orthology. The organism may not use every step.
Only part of this genome's gene assignments is listed here.

[Reaction sequence 1 (genes listed for only part of it)]
Step 1: 1-Phosphatidyl-D-myo-inositol => 1-Phosphatidyl-1D-myo-inositol 4-phosphate. ATP + 1-Phosphatidyl-D-myo-inositol <=> ADP + 1-Phosphatidyl-1D-myo-inositol 4-phosphate (R03361, EC 2.7.1.67). Catalysed by phosphatidylinositol 4-kinase A: POX_h09604; phosphatidylinositol 4-kinase type 2: POX_a01300.
Step 2: 1-Phosphatidyl-1D-myo-inositol 4-phosphate => 1-Phosphatidyl-D-myo-inositol 4,5-bisphosphate. ATP + 1-Phosphatidyl-1D-myo-inositol 4-phosphate <=> ADP + 1-Phosphatidyl-D-myo-inositol 4,5-bisphosphate (R03469, EC 2.7.1.68). Catalysed by 1-phosphatidylinositol-4-phosphate 5-kinase: POX_g09060.
Step 3: 1-Phosphatidyl-D-myo-inositol 4,5-bisphosphate => D-myo-Inositol 1,4,5-trisphosphate. 1-Phosphatidyl-D-myo-inositol 4,5-bisphosphate + H2O <=> D-myo-Inositol 1,4,5-trisphosphate + 1,2-Diacyl-sn-glycerol (R03435, EC 3.1.4.11). Catalysed by phosphatidylinositol phospholipase C, delta: POX_c03628.
Step 4: D-myo-Inositol 1,4,5-trisphosphate => 1D-myo-Inositol 1,3,4,5-tetrakisphosphate. Reaction R03433.

[Further reactions]
- 1D-myo-Inositol 3-phosphate => myo-Inositol. 1D-myo-Inositol 3-phosphate + H2O <=> myo-Inositol + Orthophosphate (R01187, EC 3.1.3.25). Catalysed by myo-inositol-1(or 4)-monophosphatase: POX_d05554, POX_g09182.
- 1D-myo-Inositol 1,3,4,6-tetrakisphosphate => 1D-myo-Inositol 1,3,4,5,6-pentakisphosphate. ATP + 1D-myo-Inositol 1,3,4,6-tetrakisphosphate <=> ADP + 1D-myo-Inositol 1,3,4,5,6-pentakisphosphate (R03478, EC 2.7.1.140). Catalysed by inositol-polyphosphate multikinase: POX_d05251.
- 1D-myo-Inositol 1,3,4,5,6-pentakisphosphate => Phytic acid. Phytic acid + ADP <=> 1D-myo-Inositol 1,3,4,5,6-pentakisphosphate + ATP (R05202, EC 2.7.1.158). Catalysed by inositol-pentakisphosphate 2-kinase: POX_e06482.
- 1-Phosphatidyl-D-myo-inositol => Inositol 1-phosphate. 1-Phosphatidyl-D-myo-inositol + H2O <=> Inositol 1-phosphate + 1,2-Diacyl-sn-glycerol (R03332, EC 3.1.4.11, 3.1.4.3, 4.6.1.13). Catalysed by phospholipase C: POX_c03944; 1-phosphatidylinositol phosphodiesterase: POX_a01423; phosphatidylinositol phospholipase C, delta: POX_c03628.
- Inositol 1-phosphate => myo-Inositol. Inositol 1-phosphate + H2O <=> myo-Inositol + Orthophosphate (R01185, EC 3.1.3.25). Catalysed by myo-inositol-1(or 4)-monophosphatase: POX_d05554, POX_g09182.
- 3-Oxopropanoate => Acetyl-CoA. 3-Oxopropanoate + CoA + NAD+ <=> Acetyl-CoA + CO2 + NADH + H+ (R00705, EC 1.2.1.18, 1.2.1.27). Catalysed by malonate-semialdehyde dehydrogenase (acetylating) / methylmalonate-semialdehyde dehydrogenase: POX_a01336.
- 3-Oxopropanoate => Acetyl-CoA. 3-Oxopropanoate + CoA + NADP+ <=> Acetyl-CoA + CO2 + NADPH + H+ (R00706, EC 1.2.1.18). Catalysed by malonate-semialdehyde dehydrogenase (acetylating) / methylmalonate-semialdehyde dehydrogenase: POX_a01336.
- Glycerone phosphate => D-Glyceraldehyde 3-phosphate. D-Glyceraldehyde 3-phosphate <=> Glycerone phosphate (R01015, EC 5.3.1.1). Catalysed by triosephosphate isomerase (TIM): POX_d05468, POX_e07101.
- myo-Inositol => D-Glucuronate. myo-Inositol + Oxygen <=> D-Glucuronate + H2O (R01184, EC 1.13.99.1). Catalysed by inositol oxygenase: POX_f07917.
- myo-Inositol => 1-Phosphatidyl-D-myo-inositol. CDP-diacylglycerol + myo-Inositol <=> CMP + 1-Phosphatidyl-D-myo-inositol (R01802, EC 2.7.8.11). Catalysed by CDP-diacylglycerol--inositol 3-phosphatidyltransferase: POX_c03972.
- 1-Phosphatidyl-D-myo-inositol => 1-Phosphatidyl-1D-myo-inositol 3-phosphate. ATP + 1-Phosphatidyl-D-myo-inositol <=> ADP + 1-Phosphatidyl-1D-myo-inositol 3-phosphate (R03362, EC 2.7.1.137). Catalysed by phosphatidylinositol 3-kinase: POX_a00193.
- 1-Phosphatidyl-D-myo-inositol 4,5-bisphosphate => 1-Phosphatidyl-1D-myo-inositol 4-phosphate. 1-Phosphatidyl-D-myo-inositol 4,5-bisphosphate + H2O <=> 1-Phosphatidyl-1D-myo-inositol 4-phosphate + Orthophosphate (R04404, EC 3.1.3.36). Catalysed by inositol polyphosphate 5-phosphatase INPP5B/F: POX_a00335; synaptojanin: POX_h09595.
- 1-Phosphatidyl-1D-myo-inositol 3-phosphate => 1-Phosphatidyl-1D-myo-inositol 3,5-bisphosphate. ATP + 1-Phosphatidyl-1D-myo-inositol 3-phosphate <=> ADP + 1-Phosphatidyl-1D-myo-inositol 3,5-bisphosphate (R05802, EC 2.7.1.150). Catalysed by 1-phosphatidylinositol-3-phosphate 5-kinase: POX_b02751.
- 1-Phosphatidyl-1D-myo-inositol 3,5-bisphosphate => 1-Phosphatidyl-1D-myo-inositol 5-phosphate. 1-Phosphatidyl-1D-myo-inositol 3,5-bisphosphate + H2O <=> 1-Phosphatidyl-1D-myo-inositol 5-phosphate + Orthophosphate (R10928, EC 3.1.3.95). Catalysed by myotubularin-related protein 6/7/8: POX_e06790.
- Phosphatidylinositol-3,4,5-trisphosphate => 1-Phosphatidyl-1D-myo-inositol 3,4-bisphosphate. Phosphatidylinositol-3,4,5-trisphosphate + H2O <=> 1-Phosphatidyl-1D-myo-inositol 3,4-bisphosphate + Orthophosphate (R09827, EC 3.1.3.36). Catalysed by inositol polyphosphate 5-phosphatase INPP5B/F: POX_a00335; synaptojanin: POX_h09595.
- myo-Inositol 4-phosphate => myo-Inositol. myo-Inositol 4-phosphate + H2O <=> myo-Inositol + Orthophosphate (R01186, EC 3.1.3.25). Catalysed by myo-inositol-1(or 4)-monophosphatase: POX_d05554, POX_g09182.
- D-myo-Inositol 1,4,5-trisphosphate => 1D-myo-Inositol 1,4,5,6-tetrakisphosphate. ATP + D-myo-Inositol 1,4,5-trisphosphate <=> ADP + 1D-myo-Inositol 1,4,5,6-tetrakisphosphate (R05800, EC 2.7.1.151). Catalysed by inositol-polyphosphate multikinase: POX_d05251.
- 1D-myo-Inositol 1,4,5,6-tetrakisphosphate => 1D-myo-Inositol 1,3,4,5,6-pentakisphosphate. ATP + 1D-myo-Inositol 1,4,5,6-tetrakisphosphate <=> ADP + 1D-myo-Inositol 1,3,4,5,6-pentakisphosphate (R05801, EC 2.7.1.151). Catalysed by inositol-polyphosphate multikinase: POX_d05251.
- Phytic acid => 1-Diphosinositol pentakisphosphate. ATP + Phytic acid <=> ADP + 1-Diphosinositol pentakisphosphate (R05799, EC 2.7.4.24). Catalysed by inositol-hexakisphosphate/diphosphoinositol-pentakisphosphate 1-kinase: POX_g09180.
- 1-Diphosinositol pentakisphosphate => 1D-myo-Inositol 1,5-bis(diphosphate) 2,3,4,6-tetrakisphosphate. ATP + 1-Diphosinositol pentakisphosphate <=> ADP + 1D-myo-Inositol 1,5-bis(diphosphate) 2,3,4,6-tetrakisphosphate (R10548, EC 2.7.4.21). Catalysed by inositol-hexakisphosphate 5-kinase: POX_d05440.
- Phytic acid => 5-PP-InsP5. ATP + Phytic acid <=> ADP + 5-PP-InsP5 (R09087, EC 2.7.4.21). Catalysed by inositol-hexakisphosphate 5-kinase: POX_d05440.
- 5-PP-InsP5 => 1D-myo-Inositol 1,5-bis(diphosphate) 2,3,4,6-tetrakisphosphate. ATP + 5-PP-InsP5 <=> ADP + 1D-myo-Inositol 1,5-bis(diphosphate) 2,3,4,6-tetrakisphosphate (R08964, EC 2.7.4.24). Catalysed by inositol-hexakisphosphate/diphosphoinositol-pentakisphosphate 1-kinase: POX_g09180.
- D-Glucose 6-phosphate <=> 1D-myo-Inositol 3-phosphate (R07324, EC 5.5.1.4). Catalysed by myo-inositol-1-phosphate synthase: POX_e07091.

The pathway described above: Inositol phosphate metabolism - Penicillium oxalicum
KEGG pathway pou00562
Class: Metabolism > Carbohydrate metabolism
